EMBL GEMs Lysinibacillus massiliensis 4400831 CIP 108448 CCUG 49529: Purine metabolism
Organism: Lysinibacillus massiliensis 4400831 CIP 108448 CCUG 49529
3 reactions and 3 genes.
The model file names no subsystems; reactions are grouped by the subsystem or pathway that their identifiers have in BiGG, VMH, KEGG or MetaCyc, so a group may be only a fragment of its pathway.

reaction | equation | compartment | EC | gene rule | PMID
DADNK: Deoxyadenosine kinase | ATP + Deoxyadenosine -> ADP + DAMP + H+ | cytosol | 2.7.1.76 | WP_036178633.1 | -
DGNSK: Deoxyguanosine kinase | ATP + Deoxyguanosine -> ADP + DGMP + H+ | cytosol | 2.7.1.113, 2.7.1.145, 2.7.1.74 | WP_036178636.1 | -
NDPK9: Nucleoside diphosphate kinase  ATPIDP | ATP + IDP -> ADP + ITP | cytosol | 2.7.4.6 | WP_036179921.1 | -